Organism: Olea europaea
Source: MapMan bin assignment (PLAZA 5.0)

Chalcone synthase activity (9):
Oeu056417.1 Oeu006719.1 Oeu056728.1 Oeu016712.1 Oeu055460.1 Oeu001729.1 Oeu022348.1 Oeu056415.1 Oeu006720.1

MapMan bin: Secondary metabolism > phenolics > flavonoid biosynthesis > chalcones
Identifier: 9.2.2.2
Parent bin: Secondary metabolism > phenolics > flavonoid biosynthesis
Child terms with annotated genes: Secondary metabolism > phenolics > flavonoid biosynthesis > chalcones > chalcone synthase activity (9)
